7,8-dihydroneopterin triphosphate biosynthesis in Sphingopyxis flava

Class: Cofactor biosynthesis. Proteins placed by automatic annotation (unreviewed entries).

Sub-pathway: 7,8-dihydroneopterin triphosphate from GTP
Step 1 of 1: GTP cyclohydrolase I (EC 3.5.4.16). Genes: folE (SAMN06295937_1007109, A0A1T5BSZ7)
  GTP + H2O = 7,8-dihydroneopterin 3'-triphosphate + formate + H(+) [RHEA:17473]
